Glycerol degradation via glycerol kinase pathway in Arcanobacterium haemolyticum DSM 20595

Class: Polyol metabolism. Proteins placed by automatic annotation (unreviewed entries).

Sub-pathway: sn-glycerol 3-phosphate from glycerol
Step 1 of 1: glycerol kinase (EC 2.7.1.30). Genes: glpK (Arch_0262, D7BM71)
  glycerol + ATP = sn-glycerol 3-phosphate + ADP + H(+) [RHEA:21644]

Sub-pathway: glycerone phosphate from sn-glycerol 3-phosphate (anaerobic route)
Step 1 of 1: glycerol-3-phosphate dehydrogenase (EC 1.1.5.3). Genes: Arch_0267 (D7BM76)
  a quinone + sn-glycerol 3-phosphate = dihydroxyacetone phosphate + a quinol [RHEA:18977]
